Organism: Leptogranulimonas caecicola TOC12, genome GCF_023168405.1 (Actinomycetota); 5 of 7 orthologous groups of one pathway present.

- NrdD, Anaerobic ribonucleoside-triphosphate reductase (COG1328; EC 1.1.98.6): OR601_RS05325 (WP_265591265.1, 740 aa)
  a ribonucleoside 5'-triphosphate + formate + H(+) = a 2'-deoxyribonucleoside 5'-triphosphate + CO2 + H2O
- Dcd, dCTP deaminase (COG0717; EC 3.5.4.13): OR601_RS03255 (WP_265592188.1, 185 aa)
  dCTP + H2O + H(+) = dUTP + NH4(+)
- Dut, dUTP pyrophosphatase (dUTPase) (COG0756; EC 3.6.1.23): OR601_RS04745 (WP_136012655.1, 148 aa)
  dUTP + H2O = dUMP + diphosphate + H(+)
- ThyA, Thymidylate synthase (COG0207; EC 2.1.1.45): OR601_RS05810 (WP_265591317.1, 282 aa)
  dUMP + (6R)-5,10-methylene-5,6,7,8-tetrahydrofolate = 7,8-dihydrofolate + dTMP
- Tmk, Thymidylate kinase (COG0125; EC 2.7.4.9): OR601_RS08010 (WP_136011869.1, 227 aa)
  dTMP + ATP = dTDP + ADP
Not found in this genome: Dut2 (COG4508), ThyX (COG1351)

Pathway or system: Thymidylate biosynthesis.
